One subsystem of EMBL GEMs Orenia marismortui DSM 5156, a genome-scale metabolic model of Orenia marismortui DSM 5156: 111 reactions and 37 genes.
The model file names no subsystems; reactions are grouped by the subsystem or pathway that their identifiers have in BiGG, VMH, KEGG or MetaCyc, so a group may be only a fragment of its pathway.

reaction | equation | compartment | EC | gene rule | PMID
3-oxoacyl-[acyl-carrier-protein] reductase (n-C4:0) | Acetoacetyl-ACP + H+ + NADPH ⇌ (3R)-3-Hydroxyacyl-[acyl-carrier protein] + NADP+ | cytosol | 1.1.1.100 | WP_018248056.1 | -
3-hydroxyacyl-[acyl-carrier-protein] dehydratase (n-C4:0) | (3R)-3-Hydroxyacyl-[acyl-carrier protein] → But-2-enoyl-[acyl-carrier protein] + H2O | cytosol | 4.2.1.58 | WP_018248161.1 | -
Enoyl-[acyl-carrier-protein] reductase (NADH) (n-C4:0) | But-2-enoyl-[acyl-carrier protein] + H+ + NADH → Butyryl-ACP (n-C4:0ACP) + NAD+ | cytosol | 2.3.1.- | WP_018249621.1 or WP_018249679.1 | -
3-oxoacyl-[acyl-carrier-protein] synthase (n-C6:0) | Butyryl-ACP (n-C4:0ACP) + H+ + Malonyl-[acyl-carrier protein] → 3-Oxohexanoyl-[acyl-carrier protein] + Acyl carrier protein + CO2 | cytosol | 2.3.1.86 | WP_018249674.1 or WP_018249680.1 | -
3-oxoacyl-[acyl-carrier-protein] reductase (n-C6:0) | 3-Oxohexanoyl-[acyl-carrier protein] + H+ + NADPH ⇌ (R)-3-Hydroxyhexanoyl-[acyl-carrier protein] + NADP+ | cytosol | 2.3.1.86 | WP_018248056.1 | -
3-hydroxyacyl-[acyl-carrier-protein] dehydratase (n-C6:0) | (R)-3-Hydroxyhexanoyl-[acyl-carrier protein] → H2O + Trans-Hex-2-enoyl-[acyl-carrier protein] | cytosol | 4.2.1.59 | WP_018248161.1 | -
Enoyl-[acyl-carrier-protein] reductase (NADH) (n-C6:0) | H+ + NADH + Trans-Hex-2-enoyl-[acyl-carrier protein] → Hexanoyl-ACP (n-C6:0ACP) + NAD+ | cytosol | 2.3.1.- | WP_018249621.1 or WP_018249679.1 | -
3-oxoacyl-[acyl-carrier-protein] synthase (n-C8:0) | H+ + Hexanoyl-ACP (n-C6:0ACP) + Malonyl-[acyl-carrier protein] → 3-Oxooctanoyl-[acyl-carrier protein] + Acyl carrier protein + CO2 | cytosol | 2.3.1.86 | WP_018249674.1 or WP_018249680.1 | -
3-oxoacyl-[acyl-carrier-protein] reductase (n-C8:0) | 3-Oxooctanoyl-[acyl-carrier protein] + H+ + NADPH ⇌ (R)-3-Hydroxyoctanoyl-[acyl-carrier protein] + NADP+ | cytosol | 2.3.1.86 | WP_018248056.1 | -
3-hydroxyacyl-[acyl-carrier-protein] dehydratase (n-C8:0) | (R)-3-Hydroxyoctanoyl-[acyl-carrier protein] → H2O + Trans-Oct-2-enoyl-[acyl-carrier protein] | cytosol | 4.2.1.59 | WP_018248161.1 | -
Enoyl-[acyl-carrier-protein] reductase (NADH) (n-C8:0) | H+ + NADH + Trans-Oct-2-enoyl-[acyl-carrier protein] → NAD+ + Octanoyl-ACP (n-C8:0ACP) | cytosol | 2.3.1.- | WP_018249621.1 or WP_018249679.1 | -
3-oxoacyl-[acyl-carrier-protein] synthase (n-C10:0) | H+ + Malonyl-[acyl-carrier protein] + Octanoyl-ACP (n-C8:0ACP) → 3-Oxodecanoyl-[acyl-carrier protein] + Acyl carrier protein + CO2 | cytosol | 2.3.1.86 | WP_018249674.1 or WP_018249680.1 | -
3-oxoacyl-[acyl-carrier-protein] reductase (n-C10:0) | 3-Oxodecanoyl-[acyl-carrier protein] + H+ + NADPH ⇌ (R)-3-Hydroxydecanoyl-[acyl-carrier protein] + NADP+ | cytosol | 2.3.1.86 | WP_018248056.1 | -
3-hydroxyacyl-[acyl-carrier-protein] dehydratase (n-C10:0) | (R)-3-Hydroxydecanoyl-[acyl-carrier protein] → H2O + Trans-Dec-2-enoyl-[acyl-carrier protein] | cytosol | 4.2.1.59 | WP_018248161.1 | -
Enoyl-[acyl-carrier-protein] reductase (NADH) (n-C10:0) | H+ + NADH + Trans-Dec-2-enoyl-[acyl-carrier protein] → Decanoyl-ACP (n-C10:0ACP) + NAD+ | cytosol | 2.3.1.- | WP_018249621.1 or WP_018249679.1 | -
3-oxoacyl-[acyl-carrier-protein] synthase (n-C12:0) | Decanoyl-ACP (n-C10:0ACP) + H+ + Malonyl-[acyl-carrier protein] → 3-Oxododecanoyl-[acyl-carrier protein] + Acyl carrier protein + CO2 | cytosol | 2.3.1.86 | WP_018249674.1 or WP_018249680.1 | -
3-oxoacyl-[acyl-carrier-protein] reductase (n-C12:0) | 3-Oxododecanoyl-[acyl-carrier protein] + H+ + NADPH ⇌ (R)-3-Hydroxydodecanoyl-[acyl-carrier protein] + NADP+ | cytosol | 2.3.1.86 | WP_018248056.1 | -
3-hydroxyacyl-[acyl-carrier-protein] dehydratase (n-C12:0) | (R)-3-Hydroxydodecanoyl-[acyl-carrier protein] → H2O + Trans-Dodec-2-enoyl-[acyl-carrier protein] | cytosol | 4.2.1.59 | WP_018248161.1 | -
Enoyl-[acyl-carrier-protein] reductase (NADH) (n-C12:0) | H+ + NADH + Trans-Dodec-2-enoyl-[acyl-carrier protein] → Dodecanoyl-ACP (n-C12:0ACP) + NAD+ | cytosol | 2.3.1.- | WP_018249621.1 or WP_018249679.1 | -
3-oxoacyl-[acyl-carrier-protein] synthase (n-C14:0) | Dodecanoyl-ACP (n-C12:0ACP) + H+ + Malonyl-[acyl-carrier protein] → 3-Oxotetradecanoyl-[acyl-carrier protein] + Acyl carrier protein + CO2 | cytosol | 2.3.1.86 | WP_018249674.1 or WP_018249680.1 | -
3-oxoacyl-[acyl-carrier-protein] reductase (n-C14:0) | 3-Oxotetradecanoyl-[acyl-carrier protein] + H+ + NADPH ⇌ (R)-3-Hydroxytetradecanoyl-[acyl-carrier protein] + NADP+ | cytosol | 2.3.1.86 | WP_018248056.1 | -
3-hydroxyacyl-[acyl-carrier-protein] dehydratase (n-C14:0) | (R)-3-Hydroxytetradecanoyl-[acyl-carrier protein] → H2O + Trans-Tetradec-2-enoyl-[acyl-carrier protein] | cytosol | 4.2.1.59 | WP_018248161.1 | -
Enoyl-[acyl-carrier-protein] reductase (NADH) (n-C14:0) | H+ + NADH + Trans-Tetradec-2-enoyl-[acyl-carrier protein] → Myristoyl-ACP (n-C14:0ACP) + NAD+ | cytosol | 2.3.1.- | WP_018249621.1 or WP_018249679.1 | -
3-oxoacyl-[acyl-carrier-protein] synthase (n-C16:0) | H+ + Malonyl-[acyl-carrier protein] + Myristoyl-ACP (n-C14:0ACP) → 3-Oxohexadecanoyl-[acyl-carrier protein] + Acyl carrier protein + CO2 | cytosol | 2.3.1.86 | WP_018249674.1 or WP_018249680.1 | -
3-oxoacyl-[acyl-carrier-protein] reductase (n-C16:0) | 3-Oxohexadecanoyl-[acyl-carrier protein] + H+ + NADPH ⇌ R-3-hydroxypalmitoyl-[acyl-carrier protein] + NADP+ | cytosol | 2.3.1.86 | WP_018248056.1 | -
3-hydroxyacyl-[acyl-carrier-protein] dehydratase (n-C16:0) | R-3-hydroxypalmitoyl-[acyl-carrier protein] → H2O + Trans-Hexadec-2-enoyl-[acyl-carrier protein] | cytosol | 4.2.1.59 | WP_018248161.1 | -
Enoyl-[acyl-carrier-protein] reductase (NADH) (n-C16:0) | H+ + NADH + Trans-Hexadec-2-enoyl-[acyl-carrier protein] → NAD+ + Palmitoyl-ACP (n-C16:0ACP) | cytosol | 1.3.1.9 | WP_018249621.1 or WP_018249679.1 | -
3-oxoacyl-[acyl-carrier-protein] synthase (n-C18:0) | H+ + Malonyl-[acyl-carrier protein] + Palmitoyl-ACP (n-C16:0ACP) → 3-Oxooctadecanoyl-[acyl-carrier protein] + Acyl carrier protein + CO2 | cytosol | 2.3.1.41 | WP_018249674.1 or WP_018249680.1 | -
3-oxoacyl-[acyl-carrier-protein] reductase (n-C18:0) | 3-Oxooctadecanoyl-[acyl-carrier protein] + H+ + NADPH ⇌ (R)-3-Hydroxyoctadecanoyl-[acyl-carrier protein] + NADP+ | cytosol | 1.1.1.100 | WP_018248056.1 | -
3-hydroxyacyl-[acyl-carrier-protein] dehydratase (n-C18:0) | (R)-3-Hydroxyoctadecanoyl-[acyl-carrier protein] → H2O + Trans-octadec-2-enoyl-[acyl-carrier protein] | cytosol | 4.2.1.61 | WP_018248161.1 | -
Enoyl-[acyl-carrier-protein] reductase (NADH) (n-C18:0) | H+ + NADH + Trans-octadec-2-enoyl-[acyl-carrier protein] → NAD+ + Octadecanoyl-ACP (n-C18:0ACP) | cytosol | 1.3.1.9 | WP_018249621.1 or WP_018249679.1 | -
Enoyl-[acyl-carrier-protein] reductase (NADPH) (n-C18:0) | H+ + NADPH + Trans-octadec-2-enoyl-[acyl-carrier protein] → NADP+ + Octadecanoyl-ACP (n-C18:0ACP) | cytosol | 1.3.1.10 | WP_018249621.1 | -
Acyl-[acyl-carrier-protein] synthetase (n-C14:0) | Acyl carrier protein + ATP + Tetradecanoate (n-C14:0) → AMP + Myristoyl-ACP (n-C14:0ACP) + Diphosphate | cytosol | 6.2.1.20 | - | -
Acyl-[acyl-carrier-protein] synthetase  (n-C14:1) | Acyl carrier protein + ATP + Tetradecenoate (n-C14:1) → AMP + Diphosphate + Cis-tetradec-7-enoyl-[acyl-carrier protein] (n-C14:1) | cytosol | 6.2.1.20 | - | -
3-oxoacyl-[acyl-carrier-protein] synthase (n-C16:1) | H+ + Malonyl-[acyl-carrier protein] + Cis-tetradec-7-enoyl-[acyl-carrier protein] (n-C14:1) → 3-oxo-cis-palm-9-eoyl-[acyl-carrier protein] + Acyl carrier protein + CO2 | cytosol | 2.3.1.41 | WP_018249674.1 or WP_018249680.1 | -
3-oxoacyl-[acyl-carrier-protein] reductase (n-C16:1) | 3-oxo-cis-palm-9-eoyl-[acyl-carrier protein] + H+ + NADPH → (R)-3-hydroxy-cis-palm-9-eoyl-[acyl-carrier protein] + NADP+ | cytosol | 1.1.1.100 | WP_018248056.1 | -
3-hydroxyacyl-[acyl-carrier-protein] dehydratase (n-C16:1) | (R)-3-hydroxy-cis-palm-9-eoyl-[acyl-carrier protein] → H2O + Trans-3-cis-9-palmitoleoyl-[acyl-carrier protein] | cytosol | 4.2.1.61 | WP_018248161.1 | -
Enoyl-[acyl-carrier-protein] reductase (NADH) (n-C16:1) | H+ + NADH + Trans-3-cis-9-palmitoleoyl-[acyl-carrier protein] → Cis-hexadec-9-enoyl-[acyl-carrier protein] (n-C16:1) + NAD+ | cytosol | 1.3.1.9 | WP_018249621.1 or WP_018249679.1 | -
3-oxoacyl-[acyl-carrier-protein] synthase (n-C18:1) | H+ + Cis-hexadec-9-enoyl-[acyl-carrier protein] (n-C16:1) + Malonyl-[acyl-carrier protein] → 3-oxo-cis-vacc-11-enoyl-[acyl-carrier protein] + Acyl carrier protein + CO2 | cytosol | 2.3.1.179 | WP_018249674.1 or WP_018249680.1 | -
3-oxoacyl-[acyl-carrier-protein] reductase (n-C18:1) | 3-oxo-cis-vacc-11-enoyl-[acyl-carrier protein] + H+ + NADPH → (R)-3-hydroxy-cis-vacc-11-enoyl-[acyl-carrier protein] + NADP+ | cytosol | 1.1.1.100 | WP_018248056.1 | -
3-hydroxyacyl-[acyl-carrier-protein] dehydratase (n-C18:1) | (R)-3-hydroxy-cis-vacc-11-enoyl-[acyl-carrier protein] → H2O + Trans-3-cis-11-vacceoyl-[acyl-carrier protein] | cytosol | 4.2.1.61 | WP_018248161.1 | -
Enoyl-[acyl-carrier-protein] reductase (NADH) (n-C18:1) | H+ + NADH + Trans-3-cis-11-vacceoyl-[acyl-carrier protein] → NAD+ + Cis-octadec-11-enoyl-[acyl-carrier protein] (n-C18:1) | cytosol | 1.3.1.9 | WP_018249621.1 or WP_018249679.1 | -
Enoyl-[acyl-carrier-protein] reductase (NADPH) (n-C18:1) | H+ + NADPH + Trans-3-cis-11-vacceoyl-[acyl-carrier protein] → NADP+ + Cis-octadec-11-enoyl-[acyl-carrier protein] (n-C18:1) | cytosol | 1.3.1.10 | WP_018249621.1 | -
Acyl-[acyl-carrier-protein] synthetase  (n-C16:0) | Acyl carrier protein + ATP + Hexadecanoate (n-C16:0) → AMP + Palmitoyl-ACP (n-C16:0ACP) + Diphosphate | cytosol | 6.2.1.20 | - | -
Acyl-[acyl-carrier-protein] synthetase  (n-C16:1) | Acyl carrier protein + ATP + Hexadecenoate (n-C16:1) → AMP + Cis-hexadec-9-enoyl-[acyl-carrier protein] (n-C16:1) + Diphosphate | cytosol | - | - | -
Acyl-[acyl-carrier-protein] synthetase  (n-C18:0) | Acyl carrier protein + ATP + Octadecanoate (n-C18:0) → AMP + Octadecanoyl-ACP (n-C18:0ACP) + Diphosphate | cytosol | 6.2.1.20 | - | -
Acyl-[acyl-carrier-protein] synthetase  (n-C12:0) | Acyl carrier protein + ATP + Dodecanoate (n-C12:0) → AMP + Dodecanoyl-ACP (n-C12:0ACP) + Diphosphate | cytosol | 6.2.1. | - | -
Enoyl-[acyl-carrier-protein] reductase (NADPH) (n-C16:1) | H+ + NADPH + Trans-3-cis-9-palmitoleoyl-[acyl-carrier protein] → Cis-hexadec-9-enoyl-[acyl-carrier protein] (n-C16:1) + NADP+ | cytosol | 1.3.1.10 | WP_018249621.1 | -
Enoyl-[acyl-carrier-protein] reductase (NADPH) (n-C16:0) | H+ + NADPH + Trans-Hexadec-2-enoyl-[acyl-carrier protein] → NADP+ + Palmitoyl-ACP (n-C16:0ACP) | cytosol | 1.3.1.10 | WP_018249621.1 | -
Enoyl-[acyl-carrier-protein] reductase (NADPH) (n-C14:0) | H+ + NADPH + Trans-Tetradec-2-enoyl-[acyl-carrier protein] → Myristoyl-ACP (n-C14:0ACP) + NADP+ | cytosol | 2.3.1.86 | WP_018249621.1 | -
Enoyl-[acyl-carrier-protein] reductase (NADPH) (n-C12:0) | H+ + NADPH + Trans-Dodec-2-enoyl-[acyl-carrier protein] → Dodecanoyl-ACP (n-C12:0ACP) + NADP+ | cytosol | 2.3.1.86 | WP_018249621.1 | -
Enoyl-[acyl-carrier-protein] reductase (NADPH) (n-C10:0) | H+ + NADPH + Trans-Dec-2-enoyl-[acyl-carrier protein] → Decanoyl-ACP (n-C10:0ACP) + NADP+ | cytosol | 2.3.1.86 | WP_018249621.1 | -
Trans-2-decenoyl-ACP isomerase | Trans-Dec-2-enoyl-[acyl-carrier protein] ⇌ Cis-dec-3-enoyl-[acyl-carrier protein] (n-C10:1) | cytosol | - | WP_018248161.1 | -
3-oxoacyl-[acyl-carrier-protein] synthase (n-C12:1) | Cis-dec-3-enoyl-[acyl-carrier protein] (n-C10:1) + H+ + Malonyl-[acyl-carrier protein] → 3-oxo-cis-dodec-5-enoyl-[acyl-carrier protein] + Acyl carrier protein + CO2 | cytosol | 2.3.1.41 | WP_018249674.1 or WP_018249680.1 | -
3-oxoacyl-[acyl-carrier-protein] reductase (n-C12:1) | 3-oxo-cis-dodec-5-enoyl-[acyl-carrier protein] + H+ + NADPH → (R)-3-hydroxy-cis-dodec-5-enoyl-[acyl-carrier protein] + NADP+ | cytosol | 1.1.1.100 | WP_018248056.1 | -
3-hydroxyacyl-[acyl-carrier-protein] dehydratase (n-C12:1) | (R)-3-hydroxy-cis-dodec-5-enoyl-[acyl-carrier protein] → H2O + Trans-3-cis-5-dodecenoyl-[acyl-carrier protein] | cytosol | 4.2.1.61 | WP_018248161.1 | -
Enoyl-[acyl-carrier-protein] reductase (NADH) (n-C12:1) | H+ + NADH + Trans-3-cis-5-dodecenoyl-[acyl-carrier protein] → Cis-dodec-5-enoyl-[acyl-carrier protein] (n-C12:1) + NAD+ | cytosol | 1.3.1.9 | WP_018249621.1 or WP_018249679.1 | -
3-oxoacyl-[acyl-carrier-protein] synthase (n-C14:1) | Cis-dodec-5-enoyl-[acyl-carrier protein] (n-C12:1) + H+ + Malonyl-[acyl-carrier protein] → 3-oxo-cis-myristol-7-eoyl-[acyl-carrier protein] + Acyl carrier protein + CO2 | cytosol | 2.3.1.41 | WP_018249674.1 or WP_018249680.1 | -
3-oxoacyl-[acyl-carrier-protein] reductase (n-C14:1) | 3-oxo-cis-myristol-7-eoyl-[acyl-carrier protein] + H+ + NADPH → (R)-3-hydroxy-cis-myristol-7-eoyl-[acyl-carrier protein] + NADP+ | cytosol | 1.1.1.100 | WP_018248056.1 | -
3-hydroxyacyl-[acyl-carrier-protein] dehydratase (n-C14:1) | (R)-3-hydroxy-cis-myristol-7-eoyl-[acyl-carrier protein] → H2O + Trans-3-cis-7-myristoleoyl-[acyl-carrier protein] | cytosol | 4.2.1.61 | WP_018248161.1 | -
Enoyl-[acyl-carrier-protein] reductase (NADH) (n-C14:1) | H+ + NADH + Trans-3-cis-7-myristoleoyl-[acyl-carrier protein] → NAD+ + Cis-tetradec-7-enoyl-[acyl-carrier protein] (n-C14:1) | cytosol | 1.3.1.9 | WP_018249621.1 or WP_018249679.1 | -
Enoyl-[acyl-carrier-protein] reductase (NADPH) (n-C14:1) | H+ + NADPH + Trans-3-cis-7-myristoleoyl-[acyl-carrier protein] → NADP+ + Cis-tetradec-7-enoyl-[acyl-carrier protein] (n-C14:1) | cytosol | 1.3.1.10 | WP_018249621.1 | -
Enoyl-[acyl-carrier-protein] reductase (NADPH) (n-C12:1) | H+ + NADPH + Trans-3-cis-5-dodecenoyl-[acyl-carrier protein] → Cis-dodec-5-enoyl-[acyl-carrier protein] (n-C12:1) + NADP+ | cytosol | 1.3.1.10 | WP_018249621.1 | -
Enoyl-[acyl-carrier-protein] reductase (NADPH) (n-C8:0) | H+ + NADPH + Trans-Oct-2-enoyl-[acyl-carrier protein] → NADP+ + Octanoyl-ACP (n-C8:0ACP) | cytosol | 2.3.1.86 | WP_018249621.1 | -
Enoyl-[acyl-carrier-protein] reductase (NADPH) (n-C6:0) | H+ + NADPH + Trans-Hex-2-enoyl-[acyl-carrier protein] → Hexanoyl-ACP (n-C6:0ACP) + NADP+ | cytosol | 2.3.1.86 | WP_018249621.1 | -
Enoyl-[acyl-carrier-protein] reductase (NADPH) (n-C4:0) | But-2-enoyl-[acyl-carrier protein] + H+ + NADPH → Butyryl-ACP (n-C4:0ACP) + NADP+ | cytosol | 2.3.1.86 | WP_018249621.1 | -
D-alanine-D-alanine ligase (reversible) | 2 D-Alanine + ATP ⇌ ADP + D-Alanyl-D-alanine + H+ + Phosphate | cytosol | 6.3.2.4 | WP_018247696.1 | -
UDP-N-acetylmuramoyl-L-alanyl-D-glutamyl-meso-2,6-diaminopimeloyl-D-alanyl-D-alanine synthetase | D-Alanyl-D-alanine + ATP + UDP-N-acetylmuramoyl-L-alanyl-D-gamma-glutamyl-meso-2,6-diaminopimelate → ADP + H+ + Phosphate + UDP-N-acetylmuramoyl-L-alanyl-D-glutamyl-meso-2,6-diaminopimeloyl-D-alanyl-D-alanine | cytosol | 6.3.2.10 | WP_018247703.1 | -
Phospho-N-acetylmuramoyl-pentapeptide-transferase (meso-2,6-diaminopimelate) | Undecaprenyl phosphate + UDP-N-acetylmuramoyl-L-alanyl-D-glutamyl-meso-2,6-diaminopimeloyl-D-alanyl-D-alanine → Undecaprenyl-diphospho-N-acetylmuramoyl-L-alanyl-D-glutamyl-meso-2,6-diaminopimeloyl-D-alanyl-D-alanine + UMP | cytosol | 2.7.8.13 | WP_018247702.1 | -
UDP-N-acetylglucosamine-N-acetylmuramyl-(pentapeptide)pyrophosphoryl-undecaprenol N-acetylglucosamine transferase | UDP-N-acetyl-D-glucosamine + Undecaprenyl-diphospho-N-acetylmuramoyl-L-alanyl-D-glutamyl-meso-2,6-diaminopimeloyl-D-alanyl-D-alanine → H+ + Undecaprenyl-diphospho-N-acetylmuramoyl-(N-acetylglucosamine)-L-ala-D-glu-meso-2,6-diaminopimeloyl-D-ala-D-ala + UDP | cytosol | 2.4.1.227 | WP_018247699.1 | -
Fatty-acid-CoA thioesterase (tetradecanoate) | H2O + Tetradecanoyl-CoA (n-C14:0CoA) → CoA + H+ + Tetradecanoate (n-C14:0) | cytosol | 3.1.2.2 | - | -
Fatty-acid-CoA thioesterase (octadecenoate) | H2O + Octadecenoyl-CoA (n-C18:1CoA) → CoA + H+ + Octadecenoate (n-C18:1) | cytosol | - | - | -
Fatty-acid-CoA ligase (tetradecenoate transport via vectoral Co-A coupling) | ATP [cytosol] + CoA [cytosol] + H+ [periplasm] + Tetradecenoate (n-C14:1) [periplasm] → AMP [cytosol] + H+ [cytosol] + Diphosphate [cytosol] + Tetradecenoyl-CoA (n-C14:1CoA) [cytosol] | several | - | - | -
Fatty-acid-CoA thioesterase (tetradecenoate) | H2O + Tetradecenoyl-CoA (n-C14:1CoA) → CoA + H+ + Tetradecenoate (n-C14:1) | cytosol | - | - | -
Fatty-acid-CoA ligase (hexadecenoate transport via vectoral Co-A coupling) | ATP [cytosol] + CoA [cytosol] + H+ [periplasm] + Hexadecenoate (n-C16:1) [periplasm] → AMP [cytosol] + H+ [cytosol] + Hexadecenoyl-CoA (n-C16:1CoA) [cytosol] + Diphosphate [cytosol] | several | - | - | -
Fatty-acid-CoA thioesterase (hexadecenoate) | H2O + Hexadecenoyl-CoA (n-C16:1CoA) → CoA + H+ + Hexadecenoate (n-C16:1) | cytosol | - | - | -
Fatty-acid-CoA ligase (octadecanoate transport via vectoral Co-A coupling) | ATP [cytosol] + CoA [cytosol] + H+ [periplasm] + Octadecanoate (n-C18:0) [periplasm] → AMP [cytosol] + H+ [cytosol] + Diphosphate [cytosol] + Stearoyl-CoA (n-C18:0CoA) [cytosol] | several | - | - | -
Glucosamine-1-phosphate N-acetyltransferase | Acetyl-CoA + D-Glucosamine 1-phosphate → N-Acetyl-D-glucosamine 1-phosphate + CoA + H+ | cytosol | 2.3.1.157 | WP_018248279.1 or WP_018249155.1 | -
UDP-N-acetylglucosamine diphosphorylase | N-Acetyl-D-glucosamine 1-phosphate + H+ + UTP → Diphosphate + UDP-N-acetyl-D-glucosamine | cytosol | 2.7.7.23 | WP_018248279.1 or WP_018249155.1 | -
UDP-N-acetylglucosamine 1-carboxyvinyltransferase | Phosphoenolpyruvate + UDP-N-acetyl-D-glucosamine → Phosphate + UDP-N-acetyl-3-O-(1-carboxyvinyl)-D-glucosamine | cytosol | 2.5.1.7 | WP_018247697.1 or WP_018248190.1 | -
UDP-N-acetylenolpyruvoylglucosamine reductase | H+ + NADPH + UDP-N-acetyl-3-O-(1-carboxyvinyl)-D-glucosamine → NADP+ + UDP-N-acetylmuramate | cytosol | 1.3.1.98 | WP_018247400.1 or WP_018247698.1 | -
UDP-N-acetylmuramoyl-L-alanine synthetase | L-Alanine + ATP + UDP-N-acetylmuramate → ADP + H+ + Phosphate + UDP-N-acetylmuramoyl-L-alanine | cytosol | 6.3.2.8 | WP_018248432.1 | -
UDP-N-acetylmuramoyl-L-alanyl-D-glutamate synthetase | ATP + D-Glutamate + UDP-N-acetylmuramoyl-L-alanine → ADP + H+ + Phosphate + UDP-N-acetylmuramoyl-L-alanyl-D-glutamate | cytosol | 6.3.2.9 | WP_018247701.1 | -
UDP-N-acetylmuramoyl-L-alanyl-D-glutamyl-meso-2,6-diaminopimelate synthetase | Meso-2,6-Diaminoheptanedioate + ATP + UDP-N-acetylmuramoyl-L-alanyl-D-glutamate → ADP + H+ + Phosphate + UDP-N-acetylmuramoyl-L-alanyl-D-gamma-glutamyl-meso-2,6-diaminopimelate | cytosol | 6.3.2.13 | WP_018247704.1 or WP_018248491.1 | -
Alpha-D-glucose cytidylyltransferase | CTP + D-Glucose 1-phosphate + H+ ⇌ Diphosphate + CDP-glucose | cytosol | 2.7.7.33 | - | -
CDP glucose 4 6 dehydratase | CDP-glucose → H2O + CDP-4-dehydro-6-deoxy-D-glucose | cytosol | 4.2.1.45 | - | -
CDP 4 dehydro 6 deoxyglucose reductase | H+ + NADH + CDP-4-dehydro-6-deoxy-D-glucose → H2O + NAD+ + CDP-4-dehydro-3-6-dideoxy-D-glucose | cytosol | - | - | -
CDP abequose synthase | H+ + NADH + CDP-4-dehydro-3-6-dideoxy-D-glucose → NAD+ + CDP-abequose | cytosol | - | - | -
Abequosyl transferase | CDP-abequose + Undecaprenyl diphosphate galactose-rhamnose-mannose → CDP + H+ + Undecaprenyl diphosphate galactose-rhamnose-mannose-abequose | cytosol | - | - | -
O-antigen Acetyl-Transferase | Acetyl-CoA + Undecaprenyl diphosphate galactose-rhamnose-mannose-abequose → CoA + Undecaprenyl diphosphate galactose-rhamnose-mannose-abequose-acetyl | cytosol | - | - | -
Glucose-1-phosphate thymidylyltransferase | DTTP + D-Glucose 1-phosphate + H+ → DTDPglucose + Diphosphate | cytosol | 2.7.7.24 | WP_018248112.1 or WP_018248564.1 or WP_018249179.1 | -
DTDPglucose 4,6-dehydratase | DTDPglucose → DTDP-4-dehydro-6-deoxy-D-glucose + H2O | cytosol | 4.2.1.46 | WP_018248111.1 or WP_018248562.1 | -
DTDP-4-dehydrorhamnose 3,5-epimerase | DTDP-4-dehydro-6-deoxy-D-glucose → DTDP-4-dehydro-6-deoxy-L-mannose | cytosol | 5.1.3.13 | WP_018248563.1 | -
DTDP-4-dehydrorhamnose reductase | DTDP-4-dehydro-6-deoxy-L-mannose + H+ + NADPH → DTDP-L-rhamnose + NADP+ | cytosol | 1.1.1.133 | WP_018248561.1 | -
Rhamnosyl transferase | DTDP-L-rhamnose + Undecaprenyl diphosphate galactose → DTDP + H+ + Undecaprenyl diphosphate galactose-rhamnose | cytosol | - | - | -
Mannosyl transferase | GDP-D-mannose + Undecaprenyl diphosphate galactose-rhamnose → GDP + H+ + Undecaprenyl diphosphate galactose-rhamnose-mannose | cytosol | - | - | -
UTP-glucose-1-phosphate uridylyltransferase (irreversible) | D-Glucose 1-phosphate + H+ + UTP → Diphosphate + UDPglucose | cytosol | 2.7.7.9 | WP_018248078.1 | -
UDPglucose 6-dehydrogenase | H2O + 2 NAD+ + UDPglucose → 3 H+ + 2 NADH + UDP-D-glucuronate | cytosol | 1.1.1.22 | WP_018248090.1 | -
Glutamine-fructose-6-phosphate transaminase | D-Fructose 6-phosphate + L-Glutamine → D-Glucosamine 6-phosphate + L-Glutamate | cytosol | 2.6.1.16 | WP_018249303.1 | -
Phosphoglucosamine mutase | D-Glucosamine 1-phosphate ⇌ D-Glucosamine 6-phosphate | cytosol | 5.4.2.10 | WP_018249304.1 | -
Glutamate racemase | D-Glutamate ⇌ L-Glutamate | cytosol | 5.1.1.3 | WP_018247899.1 | -
Mannose-1-phosphate guanylyltransferase (GDP) | GDP + H+ + D-Mannose 1-phosphate → GDP-D-mannose + Phosphate | cytosol | 2.7.7.22 | WP_018248115.1 or WP_018249155.1 | -
Murein D,D-carboxypeptidase (murein5px4p) (periplasm) | H2O + Two disacharide linked murein units, pentapeptide crosslinked tetrapeptide (A2pm->D-ala) (middle of chain) → D-Alanine + Two disacharide linked murein units, tetrapeptide corsslinked tetrapeptide (A2pm->D-ala) (middle of chain) | extracellular space | 3.4.16.4 | WP_018250001.1 | -
Murein D,D-carboxypeptidase (murein5px4px4p) (periplasm) | H2O + Three disacharide linked murein units (pentapeptide crosslinked tetrapeptide (A2pm->D-ala) tetrapeptide corsslinked tetrapeptide (A2pm->D-ala)) (middle of chain) → D-Alanine + Three disacharide linked murein units (tetrapeptide crosslinked tetrapeptide (A2pm->D-ala) & tetrapeptide corsslinked tetrapeptide (A2pm->D-ala)) (middle of chain) | extracellular space | 3.4.16.4 | WP_018250001.1 | -
Murein D,D-carboxypeptidase (murein5p5p) (periplasm) | H2O + Two linked disacharide pentapeptide murein units (uncrosslinked, middle of chain) → D-Alanine + Two linked disacharide pentapeptide and tetrapeptide murein units (uncrosslinked, middle of chain) | extracellular space | 3.4.16.4 | WP_018250001.1 | -
Murein D,D-carboxypeptidase (murein5p4p) (periplasm) | H2O + Two linked disacharide pentapeptide and tetrapeptide murein units (uncrosslinked, middle of chain) → D-Alanine + Two linked disacharide tetrapeptide murein units (uncrosslinked, middle of chain) | extracellular space | 3.4.16.4 | WP_018250001.1 | -
Murein D,D-carboxypeptidase (murein5p3p) (periplasm) | H2O + Two linked disacharide pentapeptide and tripeptide murein units (uncrosslinked, middle of chain) → D-Alanine + Two linked disacharide tetrapeptide and tripeptide murein units (uncrosslinked, middle of chain) | extracellular space | 3.4.16.4 | WP_018250001.1 | -
Undecaprenyl-diphosphatase | H2O + Undecaprenyl diphosphate → H+ + Phosphate + Undecaprenyl phosphate | cytosol | - | WP_018249524.1 or WP_018250190.1 | -
Undecaprenol-phosphate galactosephosphotransferase | 2 H+ + Undecaprenyl phosphate + UDPgalactose → UMP + Undecaprenyl diphosphate galactose | cytosol | - | - | -
Undecaprenyl phosphate 4-amino-4-deoxy L-arabinose synthase | Undecaprenyl phosphate + Uridine 5''-diphospho-{beta}-4-deoxy-4-amino-L-arabinose → Undecaprenyl phosphate-4-amino-4-deoxy-L-arabinose + UDP | cytosol | - | WP_018249982.1 | -
Undecaprenyl-diphosphatase (periplasm) | H2O + Undecaprenyl diphosphate → H+ + Phosphate + Undecaprenyl phosphate | extracellular space | - | WP_018250190.1 | -

Genes: WP_018248161.1, WP_018248056.1, WP_018249674.1, WP_018249680.1, WP_018247696.1, WP_018249621.1, WP_018249679.1, WP_018248279.1, WP_018249155.1, WP_018248112.1, WP_018248564.1, WP_018249179.1, WP_018248078.1, WP_018249303.1, WP_018247899.1, WP_018248115.1, WP_018250001.1, WP_018247702.1, WP_018249304.1, WP_018248563.1, WP_018248561.1, WP_018248111.1, WP_018248562.1, WP_018247704.1, WP_018248491.1, WP_018247697.1, WP_018248190.1, WP_018247699.1, WP_018247701.1, WP_018248432.1, WP_018247400.1, WP_018247698.1, WP_018249524.1, WP_018250190.1, WP_018248090.1, WP_018247703.1, WP_018249982.1

Subsystem: Cell Envelope Biosynthesis